A KEGG organism pathway
Organism: Endosymbiont of unidentified scaly snail isolate Monju (Prokaryotes > Bacteria > other Gammaproteobacteria > unclassified Gammaproteobacteria)
Genes are placed on KEGG's reference pathway by orthology. The organism may not use every step.

Reaction sequence 1
1. Pyruvate + Thiamin diphosphate => 2-(alpha-Hydroxyethyl)thiamine diphosphate. Pyruvate + Thiamin diphosphate <=> 2-(alpha-Hydroxyethyl)thiamine diphosphate + CO2 (R00014, EC 1.2.4.1). Catalysed by pyruvate dehydrogenase E1 component: aceE (EBS_0556).
2. 2-(alpha-Hydroxyethyl)thiamine diphosphate + Enzyme N6-(lipoyl)lysine <=> [Dihydrolipoyllysine-residue acetyltransferase] S-acetyldihydrolipoyllysine + Thiamin diphosphate (R03270, EC 1.2.4.1). Catalysed by pyruvate dehydrogenase E1 component: aceE.
3. [Dihydrolipoyllysine-residue acetyltransferase] S-acetyldihydrolipoyllysine <=> Acetyl-CoA + Enzyme N6-(dihydrolipoyl)lysine. Acetyl-CoA + Enzyme N6-(dihydrolipoyl)lysine <=> CoA + [Dihydrolipoyllysine-residue acetyltransferase] S-acetyldihydrolipoyllysine (R02569, EC 2.3.1.12). Catalysed by pyruvate dehydrogenase E2 component (dihydrolipoyllysine-residue acetyltransferase): aceF (EBS_0557).
  Alternative to steps 1-3: Pyruvate => Acetyl-CoA. Pyruvate + CoA + NAD+ <=> Acetyl-CoA + CO2 + NADH + H+ (R00209, EC 1.2.1.104). Catalysed by pyruvate dehydrogenase E1 component: aceE; dihydrolipoyl dehydrogenase: EBS_0558, EBS_1470; pyruvate dehydrogenase E2 component (dihydrolipoyllysine-residue acetyltransferase): aceF.
4. Enzyme N6-(dihydrolipoyl)lysine <=> Enzyme N6-(lipoyl)lysine. Enzyme N6-(dihydrolipoyl)lysine + NAD+ <=> Enzyme N6-(lipoyl)lysine + NADH + H+ (R07618, EC 1.8.1.4). Catalysed by dihydrolipoyl dehydrogenase: EBS_0558, EBS_1470.

Reaction sequence 2
1. Phosphoenolpyruvate + CO2 => Oxaloacetate. Orthophosphate + Oxaloacetate <=> H2O + Phosphoenolpyruvate + CO2 (R00345, EC 4.1.1.31). Catalysed by phosphoenolpyruvate carboxylase: ppc (EBS_1603).
2. Oxaloacetate <=> (S)-Malate. (S)-Malate + NAD+ <=> Oxaloacetate + NADH + H+ (R00342, EC 1.1.1.37). Catalysed by malate dehydrogenase: mDH2 (EBS_2362).

Further reactions
  (S)-Malate <=> Pyruvate + CO2. (S)-Malate + NADP+ <=> Pyruvate + CO2 + NADPH + H+ (R00216, EC 1.1.1.40). Catalysed by malate dehydrogenase (oxaloacetate-decarboxylating)(NADP+): maeB (EBS_2363).
  Phosphoenolpyruvate => Pyruvate. ATP + Pyruvate <=> ADP + Phosphoenolpyruvate (R00200, EC 2.7.1.40). Catalysed by pyruvate kinase: pyk (EBS_1882).
  Acetyl phosphate => Acetate. Acetyl phosphate + H2O <=> Acetate + Orthophosphate (R00317, EC 3.6.1.7). Catalysed by acylphosphatase: acyP (EBS_1211).
  Acetate <=> Acetyl adenylate. ATP + Acetate <=> Diphosphate + Acetyl adenylate (R00316, EC 6.2.1.1). Catalysed by acetyl-CoA synthetase: acs (EBS_1836).
  Acetyl adenylate <=> Acetyl-CoA. Acetyl adenylate + CoA <=> AMP + Acetyl-CoA (R00236, EC 6.2.1.1). Catalysed by acetyl-CoA synthetase: acs.
  Acetyl-CoA => Acetoacetyl-CoA. 2 Acetyl-CoA <=> CoA + Acetoacetyl-CoA (R00238, EC 2.3.1.9). Catalysed by acetyl-CoA C-acetyltransferase: atoB (EBS_1710).
  Acetyl-CoA => (S)-Malate. (S)-Malate + CoA <=> Acetyl-CoA + H2O + Glyoxylate (R00472, EC 2.3.3.9). Catalysed by malate synthase: EBS_1649.
  Pyruvate => Oxaloacetate. ATP + Pyruvate + HCO3- <=> ADP + Orthophosphate + Oxaloacetate (R00344, EC 6.4.1.1). Catalysed by pyruvate carboxylase subunit A: pycA (EBS_1372); pyruvate carboxylase subunit B: EBS_1371.
  Acetyl-CoA => Malonyl-CoA. ATP + Acetyl-CoA + HCO3- <=> ADP + Orthophosphate + Malonyl-CoA (R00742, EC 6.4.1.2). Catalysed by acetyl-CoA carboxylase, biotin carboxylase subunit: accC (EBS_1967); acetyl-CoA carboxylase carboxyl transferase subunit alpha: accA (EBS_1445); acetyl-CoA carboxylase carboxyl transferase subunit beta: accD (EBS_1222); acetyl-CoA carboxylase biotin carboxyl carrier protein: accB (EBS_1966).
  Acetyl-CoA => alpha-Isopropylmalate. alpha-Isopropylmalate + CoA <=> Acetyl-CoA + 3-Methyl-2-oxobutanoic acid + H2O (R01213, EC 2.3.3.13). Catalysed by 2-isopropylmalate synthase: leuA (EBS_1746).
  Phosphoenolpyruvate => Pyruvate. Nucleoside triphosphate + Pyruvate <=> NDP + Phosphoenolpyruvate (R02320, EC 2.7.1.40). Catalysed by pyruvate kinase: pyk.
  Oxaloacetate => Pyruvate. Oxaloacetate + 2 Sodium cation <=> Pyruvate + CO2 + 2 Sodium cation (R12212, EC 7.2.4.2). Catalysed by oxaloacetate decarboxylase (Na+ extruding) subunit alpha: EBS_1206; oxaloacetate decarboxylase (Na+ extruding) subunit gamma: oadC (EBS_1207); carboxybiotin decarboxylase: oadB (EBS_1205).
  (S)-Malate <=> Fumarate. (S)-Malate <=> Fumarate + H2O (R01082, EC 4.2.1.2). Catalysed by fumarate hydratase, class I: fumA (EBS_0586).
  (R)-S-Lactoylglutathione => (R)-Lactate. (R)-S-Lactoylglutathione + H2O <=> Glutathione + (R)-Lactate (R01736, EC 3.1.2.6). Catalysed by hydroxyacylglutathione hydrolase: gloB (EBS_1803).
  (R)-S-Lactoylglutathione <=> Methylglyoxal. (R)-S-Lactoylglutathione <=> Glutathione + Methylglyoxal (R02530, EC 4.4.1.5). Catalysed by lactoylglutathione lyase: gloA (EBS_0125).

This pathway is Pyruvate metabolism - Endosymbiont of unidentified scaly snail isolate Monju.
KEGG pathway enm00620
Class: Metabolism > Carbohydrate metabolism

Modules complete in this genome
  CAM (Crassulacean acid metabolism), dark (M00168)
  Pyruvate oxidation, pyruvate => acetyl-CoA (M00307)
